Protein lipoylation via endogenous pathway in Brucella neotomae 5K33

Class: Protein modification. Proteins placed by automatic annotation (unreviewed entries).

Sub-pathway: protein N(6)-(lipoyl)lysine from octanoyl-[acyl-carrier-protein]
Step 1 of 2: lipoyl(octanoyl) transferase (EC 2.3.1.181). Genes: lipB (BANG_02375, A0A7U8K5Z2)
  octanoyl-[ACP] + L-lysyl-[protein] = N(6)-octanoyl-L-lysyl-[protein] + holo-[ACP] + H(+) [RHEA:17665]
Step 2 of 2: lipoyl synthase (EC 2.8.1.8). Genes: lipA (BANG_01403, A0A7U8K9R0)
  [[Fe-S] cluster scaffold protein carrying a second [4Fe-4S](2+) cluster] + N(6)-octanoyl-L-lysyl-[protein] + 2 oxidized [2Fe-2S]-[ferredoxin] + 2 S-adenosyl-L-methionine + 4 H(+) = [[Fe-S] cluster scaffold protein] + N(6)-[(R)-dihydrolipoyl]-L-lysyl-[protein] + 4 Fe(3+) + 2 hydrogen sulfide + 2 5'-deoxyadenosine + 2 L-methionine + 2 reduced [2Fe-2S]-[ferredoxin] [RHEA:16585]
